Target: Ado
Organism: Mus musculus (translated from human by orthology)
Evidence: text mining, prediction, high-throughput screens or automatic expansion of pathway diagrams; not curated as such by hand
Identifier: Q6PDY2
Protein name: 2-aminoethanethiol dioxygenase

Text-mined or predicted regulation:
Sp1 induces transcription of Ado [ExTRI; PMID 18097593]
Transcription factors without a cited paper, each regulates transcription of Ado: Cebpa, Ctcf, E2f1, E2f4, Egr1, Ets1, Foxa1, Gata3, Stat1, Tfap2c [PAZAR, DoRothEA confidence D]